MapMan bin: Protein translocation > nucleus > nucleocytoplasmic transport > nuclear pore complex (NPC) > transmembrane ring
Species: Brassica oleracea
Database: MapMan bin assignment (PLAZA 5.0)
Identifier: 23.5.1.1.4
Parent bin: Protein translocation > nucleus > nucleocytoplasmic transport > nuclear pore complex (NPC)
Child terms with annotated genes: Protein translocation > nucleus > nucleocytoplasmic transport > nuclear pore complex (NPC) > transmembrane ring > nucleoporin (GP210) (2); Protein translocation > nucleus > nucleocytoplasmic transport > nuclear pore complex (NPC) > transmembrane ring > nucleoporin (NDC1) (1)

Protein translocation > nucleus > nucleocytoplasmic transport > nuclear pore complex (NPC) > transmembrane ring > nucleoporin (GP210) (2):
- BolC2t08411H
- BolC6t37108H

Protein translocation > nucleus > nucleocytoplasmic transport > nuclear pore complex (NPC) > transmembrane ring > nucleoporin (NDC1) (1):
BolC6t39777H
